A KEGG organism pathway
Organism: Clostridium gelidum (Prokaryotes > Bacteria > Clostridia > Clostridium)
The steps and any description are KEGG's general ones. This genome's genes are matched to them by orthology.

Reaction sequence 1 (genes listed for only part of it):
(1) GTP => 2,5-Diamino-6-(5-phospho-D-ribosylamino)pyrimidin-4(3H)-one. GTP + 4 H2O <=> Formate + 2,5-Diamino-6-(5-phospho-D-ribosylamino)pyrimidin-4(3H)-one + 2 Orthophosphate (R00425, EC 3.5.4.25). Catalysed by 3,4-dihydroxy 2-butanone 4-phosphate synthase / GTP cyclohydrolase II: ribBA (psyc5s11_40720).
(2) 2,5-Diamino-6-(5-phospho-D-ribosylamino)pyrimidin-4(3H)-one => 5-Amino-6-(5'-phosphoribosylamino)uracil. 2,5-Diamino-6-(5-phospho-D-ribosylamino)pyrimidin-4(3H)-one + H2O <=> 5-Amino-6-(5'-phosphoribosylamino)uracil + Ammonia (R03459, EC 3.5.4.26). Catalysed by diaminohydroxyphosphoribosylaminopyrimidine deaminase / 5-amino-6-(5-phosphoribosylamino)uracil reductase: ribD (psyc5s11_40740).
(3) 5-Amino-6-(5'-phosphoribosylamino)uracil => 5-Amino-6-(5'-phospho-D-ribitylamino)uracil. 5-Amino-6-(5'-phospho-D-ribitylamino)uracil + NADP+ <=> 5-Amino-6-(5'-phosphoribosylamino)uracil + NADPH + H+ (R03458, EC 1.1.1.193). Catalysed by diaminohydroxyphosphoribosylaminopyrimidine deaminase / 5-amino-6-(5-phosphoribosylamino)uracil reductase: ribD.
(4) 5-Amino-6-(5'-phospho-D-ribitylamino)uracil => 5-Amino-6-(1-D-ribitylamino)uracil. Reaction R07280. No gene is listed for this step.
(5) New starting compound: D-Ribulose 5-phosphate => L-3,4-Dihydroxybutan-2-one 4-phosphate. D-Ribulose 5-phosphate <=> L-3,4-Dihydroxybutan-2-one 4-phosphate + Formate (R07281, EC 4.1.99.12). Catalysed by 3,4-dihydroxy 2-butanone 4-phosphate synthase / GTP cyclohydrolase II: ribBA.
(6) 5-Amino-6-(1-D-ribitylamino)uracil + L-3,4-Dihydroxybutan-2-one 4-phosphate => 6,7-Dimethyl-8-(D-ribityl)lumazine. 5-Amino-6-(1-D-ribitylamino)uracil + L-3,4-Dihydroxybutan-2-one 4-phosphate <=> 6,7-Dimethyl-8-(D-ribityl)lumazine + 2 H2O + Orthophosphate (R04457, EC 2.5.1.78). Catalysed by 6,7-dimethyl-8-ribityllumazine synthase: ribH (psyc5s11_40710).
(7) 6,7-Dimethyl-8-(D-ribityl)lumazine => Riboflavin. 2 6,7-Dimethyl-8-(D-ribityl)lumazine <=> Riboflavin + 5-Amino-6-(1-D-ribitylamino)uracil (R00066, EC 2.5.1.9). Catalysed by riboflavin synthase: ribB (psyc5s11_40730).
(8) Riboflavin => FMN. ATP + Riboflavin <=> ADP + FMN (R00549, EC 2.7.1.26). Catalysed by riboflavin kinase / FMN adenylyltransferase: psyc5s11_40920.
(9) FMN => FAD. ATP + FMN <=> Diphosphate + FAD (R00161, EC 2.7.7.2). Catalysed by riboflavin kinase / FMN adenylyltransferase: psyc5s11_40920.

Further reactions:
FMN => Reduced FMN. Reduced FMN + NAD+ <=> FMN + NADH + H+ (R05705, EC 1.5.1.39). Catalysed by FMN reductase [NAD(P)H]: psyc5s11_17540, psyc5s11_24230.
FMN => Reduced FMN. Reduced FMN + NADP+ <=> FMN + NADPH + H+ (R05706, EC 1.5.1.39). Catalysed by FMN reductase [NAD(P)H]: psyc5s11_17540, psyc5s11_24230.
Dimethylallyl diphosphate => Dimethylallyl phosphate. Dimethylallyl diphosphate + H2O <=> Dimethylallyl phosphate + Orthophosphate (R12896, EC 3.6.1.-). Catalysed by ADP-ribose diphosphatase: psyc5s11_26600.
Prenol => Dimethylallyl phosphate. Prenol + ATP <=> Dimethylallyl phosphate + ADP (R12897, EC 2.7.1.-). Catalysed by hydroxyethylthiazole kinase: thiM (psyc5s11_09760).

The pathway described above: Riboflavin metabolism - Clostridium gelidum
KEGG pathway cgel00740
Class: Metabolism > Metabolism of cofactors and vitamins
